EMBL GEMs Helcococcus kunzii ATCC 51366: genome-scale metabolic model of Helcococcus kunzii ATCC 51366
Built automatically with CarveMe from the RefSeq genome (Machado et al. 2018, PMID 30192979).

The model has 1006 reactions, 779 metabolites and 366 genes. Metabolites by compartment: cytosol 508, extracellular space 144, periplasm 127.
The model file names no subsystems; reactions are grouped by the subsystem or pathway that their identifiers have in BiGG, VMH, KEGG or MetaCyc, so a group may be only a fragment of its pathway.

Subsystems (reactions, genes):
- Exchange and demand reactions: 143, 0
- Glycerophospholipid metabolism: 100, 8
- Transport: 83, 83
- Nucleotide Salvage Pathway: 80, 28
- Transport, Inner Membrane: 71, 31
- Alternate Carbon Metabolism: 69, 50
- Cofactor and Prosthetic Group Biosynthesis: 53, 29
- Cell Envelope Biosynthesis: 45, 17
- Transport, Outer Membrane Porin: 36, 1
- Transport, extracellular: 34, 12
- Purine and Pyrimidine Biosynthesis: 21, 18
- Inorganic Ion Transport and Metabolism: 21, 7
- Glycolysis / Gluconeogenesis: 19, 21
- Methionine Metabolism: 14, 6
- Reactions with no subsystem: 14, 9
- Murein Recycling: 13, 2
- Arginine and proline metabolism: 12, 8
- Pyruvate metabolism: 9, 6
- Cysteine Metabolism: 9, 6
- Pentose phosphate pathway: 9, 14
- Transport, Outer Membrane: 7, 1
- Membrane Lipid Metabolism: 7, 2
- Murein Biosynthesis: 7, 5
- Threonine and Lysine Metabolism: 6, 2
- Sterol Biosynthesis: 6, 3
- Carbohydrates and related molecules: 5, 3
- Glycine and Serine Metabolism: 5, 5
- Amino acids and related molecules: 5, 1
- Nucleotides and nucleic acids: 4, 3
- Alanine and Aspartate Metabolism: 4, 4
- Starch and sucrose metabolism: 4, 4
- Tyrosine, Tryptophan, and Phenylalanine Metabolism: 4, 2
- Pyrimidine metabolism: 4, 3
- Folate Metabolism: 4, 3
- NAD Metabolism: 4, 4
- Lipopolysaccharide Biosynthesis / Recycling: 4, 0
- Butanoate metabolism: 3, 1
- Nucleotide Metabolism: 2, 2
- TCA cycle: 2, 1
- Citric Acid Cycle: 2, 0
- Amino Acid Metabolism: 2, 2
- 1 2 Propanediol Catabolism: 2, 0
- Methylglyoxal Metabolism: 2, 2
- Sulfur metabolism: 2, 0
- Aromatic Compound degradation: 2, 0
- Alternate Carbon and Nitrogen source, Amines and Polyamines Metabolism: 2, 1
- Oxidative Phosphorylation: 2, 3
- Secondary transporters: 2, 0
- Polyprenyl Metabolism: 2, 1
- Glycine, serine, alanine, and threonine metabolism: 2, 1
- Central Metabolism: 2, 3
- Biomass and maintenance functions: 2, 3
- Anaplerotic Reactions: 2, 2
- Respiration: 2, 2
- Pentose and glucuronate interconversions: 2, 0
- Energy Metabolism: 2, 3
- Aromatic Compounds Degradation, B Ketoadipate pathway: 1, 0
- Benzoate degradation: 1, 1
- Propanoate metabolism: 1, 0
- Pyruvate Met: 1, 1
- Nucleotides: 1, 1
- Purine metabolism (De novo): 1, 2
- Glycerolipid metabolism: 1, 1
- Urea cycle/amino group metabolism: 1, 1
- Cellulose Metabolism: 1, 0
- Other Amino Acid Metabolism: 1, 1
- Purine metabolism: 1, 1
- Fructose and mannose metabolism: 1, 1
- Methane metabolism: 1, 0
- Phosphate and sulfur: 1, 0
- Membrane bioenergetics: 1, 1
- Galactose metabolism: 1, 1
- Glutamate metabolism: 1, 0
- Glyoxylate Metabolism: 1, 1
- Glutathione metabolism: 1, 1
- Nicotinate and nicotinamide metabolism: 1, 1
- Nitrite metabolism: 1, 1
- Vitamins and Cofactor Biosynthesis: 1, 1
- Histidine metabolism: 1, 1
- Starch metabolism: 1, 1
- Vitamin B6 metabolism: 1, 0
- Alternate Carbon source: 1, 0
- Glycogen and sucrose metabolism: 1, 0
- Alanine, aspartate and glutamate metabolism: 1, 0
- ATP-driven transport: 1, 0
- Thiamine metabolism: 1, 0

Biomass reaction Biomass reaction: 0.000215957 10-Formyltetrahydrofolate + 0.497466 L-Alanine + 0.000215957 S-Adenosyl-L-methionine + 0.286451 L-Arginine + 0.233442 L-Asparagine + 0.233442 L-Aspartate + 52.4155 ATP + 0.00504062 Calcium + 0.00504062 Chloride + 0.000557809 Coenzyme A + 9.68419e-05 Co2+ + 0.129292 CTP + 0.000686609 Cu2+ + 0.0886878 L-Cysteine + 0.0253397 DATP + 0.0261638 DCTP + 0.0261638 DGTP + 0.0253397 DTTP + 0.000215957 Flavin adenine dinucleotide oxidized + 0.00650293 Fe2+ + 0.00756142 Fe3+ + 0.254849 L-Glutamine + 0.254849 L-Glutamate + 0.59329 Glycine + 0.208303 GTP + 47.0666 H2O + 0.0917461 L-Histidine + 0.281354 L-Isoleucine + 0.189029 Potassium + 0.436303 L-Leucine + 0.332324 L-Lysine + 0.148832 L-Methionine + 0.00840103 Magnesium + 0.000215957 5,10-Methylenetetrahydrofolate + 0.000669178 Mn2+ + 9.68419e-05 Menaquinol 8 + 0.00177318 Nicotinamide adenine dinucleotide + 0.000432883 Nicotinamide adenine dinucleotide phosphate + 0.179414 L-Phenylalanine + 0.214074 L-Proline + 0.000215957 Pyridoxal 5'-phosphate + 0.000215957 Riboflavin + 0.208977 L-Serine + 0.004201 Sulfate + 0.000215957 5,6,7,8-Tetrahydrofolate + 0.000215957 Thiamine diphosphate + 0.245675 L-Threonine + 0.0550478 L-Tryptophan + 0.133541 L-Tyrosine + 0.0968419 Undecaprenyl-diphospho-N-acetylmuramoyl-(N-acetylglucosamine)-L-ala-D-glu-meso-2,6-diaminopimeloyl-D-ala-D-ala + 0.139553 UTP + 0.409798 L-Valine + 0.000330231 Zinc => 52.2462 ADP + 52.2462 H+ + 52.242 Phosphate + 0.749462 Diphosphate